Ivns1abp
Organism: Mus musculus (translated from human by orthology)
Evidence: text mining, prediction, high-throughput screens or automatic expansion of pathway diagrams; not curated as such by hand
Identifier: Q920Q8
Protein name: Influenza virus NS1A-binding protein homolog

Text-mined or predicted regulation:
Transcription factors without a cited paper, each regulates transcription of Ivns1abp: Ctcf, E2f4, Egr1, Ets1, Fos, Gata2, Gata3, Hnf4a, Mitf, Runx1, Sox2, Spi1, Stat1, Tfap2c [PAZAR, DoRothEA confidence D]; E2f1, Sp4, Tfdp1 [ReMap, DoRothEA confidence D]; Foxa1 [HOCOMOCO, JASPAR, PAZAR, DoRothEA confidence C]; Myc [RegNetwork, TRED, DoRothEA confidence D]